A KEGG organism pathway
Organism: Yersinia pseudotuberculosis IP 31758 (serotype O:1b) (Prokaryotes > Bacteria > Enterobacteria > Yersinia)
Projected from a reference pathway through KEGG orthologs, so not all of it need apply to this organism.

## Reaction sequence 1
Step 1: 3,4-Dihydroxyphenylacetate <=> 2-Hydroxy-5-carboxymethylmuconate semialdehyde. 3,4-Dihydroxyphenylacetate + Oxygen <=> 2-Hydroxy-5-carboxymethylmuconate semialdehyde (R03303, EC 1.13.11.15). Catalysed by 3,4-dihydroxyphenylacetate 2,3-dioxygenase: hpaD (YpsIP31758_2362).
Step 2: 2-Hydroxy-5-carboxymethylmuconate semialdehyde <=> 5-Carboxymethyl-2-hydroxymuconate. 2-Hydroxy-5-carboxymethylmuconate semialdehyde + NAD+ + H2O <=> 5-Carboxymethyl-2-hydroxymuconate + NADH + H+ (R04418, EC 1.2.1.60). Catalysed by 5-carboxymethyl-2-hydroxymuconic-semialdehyde dehydrogenase: hpaE (YpsIP31758_2363).
Step 3: 5-Carboxymethyl-2-hydroxymuconate <=> 5-Carboxy-2-oxohept-3-enedioate (R04379, EC 5.3.3.10). Catalysed by 5-carboxymethyl-2-hydroxymuconate isomerase: hpaF (YpsIP31758_2361).
Step 4: 5-Carboxy-2-oxohept-3-enedioate => 2-Hydroxyhepta-2,4-dienedioate. 5-Carboxy-2-oxohept-3-enedioate <=> 2-Hydroxyhepta-2,4-dienedioate + CO2 (R04380, EC 4.1.1.68). Catalysed by 5-oxopent-3-ene-1,2,5-tricarboxylate decarboxylase / 2-hydroxyhepta-2,4-diene-1,7-dioate isomerase: hpaG2 (YpsIP31758_2364), hpaG1 (YpsIP31758_2365).
Step 5: 2-Hydroxyhepta-2,4-dienedioate <=> 2-Oxohept-3-enedioate. 2-Oxohept-3-enedioate <=> 2-Hydroxyhepta-2,4-dienedioate (R04134, EC 5.3.3.-). Catalysed by 5-oxopent-3-ene-1,2,5-tricarboxylate decarboxylase / 2-hydroxyhepta-2,4-diene-1,7-dioate isomerase: hpaG2, hpaG1.

## Further reactions
* L-Tyrosine <=> 3-(4-Hydroxyphenyl)pyruvate. L-Tyrosine + 2-Oxoglutarate <=> 3-(4-Hydroxyphenyl)pyruvate + L-Glutamate (R00734, EC 2.6.1.1, 2.6.1.57, 2.6.1.9). Catalysed by aspartate aminotransferase: YpsIP31758_2560; histidinol-phosphate aminotransferase: hisC (YpsIP31758_2430); aromatic-amino-acid transaminase: tyrB (YpsIP31758_3763).
* 3,4-Dihydroxy-L-phenylalanine => Dopamine. 3,4-Dihydroxy-L-phenylalanine <=> Dopamine + CO2 (R02080, EC 4.1.1.28). Catalysed by aromatic-L-amino-acid/L-tryptophan decarboxylase: YpsIP31758_2788.
* L-Tyrosine => Tyramine. L-Tyrosine <=> Tyramine + CO2 (R00736, EC 4.1.1.28). Catalysed by aromatic-L-amino-acid/L-tryptophan decarboxylase: YpsIP31758_2788.
* 4-Hydroxyphenylacetate => 3,4-Dihydroxyphenylacetate. 4-Hydroxyphenylacetate + Oxygen + NADH + H+ <=> 3,4-Dihydroxyphenylacetate + NAD+ + H2O (R02698, EC 1.14.14.9). Catalysed by 4-hydroxyphenylacetate 3-monooxygenase: hpaB (YpsIP31758_2357); flavin reductase (NADH): hpaC (YpsIP31758_2356).
* 2-Hydroxyhepta-2,4-dienedioate => 2,4-Dihydroxyhept-2-enedioate. 2-Hydroxyhepta-2,4-dienedioate + H2O <=> 2,4-Dihydroxyhept-2-enedioate (R06897, EC 4.2.1.-). Catalysed by 2-oxo-hept-3-ene-1,7-dioate hydratase: hpaH (YpsIP31758_2360).
* 2,4-Dihydroxyhept-2-enedioate => Succinate semialdehyde. Succinate semialdehyde + Pyruvate <=> 2,4-Dihydroxyhept-2-enedioate (R01647, EC 4.1.2.52). Catalysed by 4-hydroxy-2-oxoheptanedioate aldolase: hpaI (YpsIP31758_2359).
* Succinate semialdehyde => Succinate. Succinate semialdehyde + NAD+ + H2O <=> Succinate + NADH + H+ (R00713, EC 1.2.1.16). Catalysed by succinate-semialdehyde dehydrogenase / glutarate-semialdehyde dehydrogenase: gabD (YpsIP31758_0422), YpsIP31758_2692.
* Succinate semialdehyde => Succinate. Succinate semialdehyde + NADP+ + H2O <=> Succinate + NADPH + H+ (R00714, EC 1.2.1.16, 1.2.1.79). Catalysed by succinate-semialdehyde dehydrogenase / glutarate-semialdehyde dehydrogenase: gabD, YpsIP31758_2692.
* 2-Oxohept-3-enedioate => 2,4-Dihydroxyhept-2-enedioate. 2-Oxohept-3-enedioate + H2O <=> 2,4-Dihydroxyhept-2-enedioate (R04132, EC 4.2.1.-). Catalysed by 2-oxo-hept-3-ene-1,7-dioate hydratase: hpaH.
* 3-Hydroxyphenylacetate => 3,4-Dihydroxyphenylacetate. 3-Hydroxyphenylacetate + Oxygen + NADH + H+ <=> 3,4-Dihydroxyphenylacetate + NAD+ + H2O (R03299, EC 1.14.14.9). Catalysed by 4-hydroxyphenylacetate 3-monooxygenase: hpaB; flavin reductase (NADH): hpaC.
* 3,4-Dihydroxyphenylethyleneglycol <=> 3,4-Dihydroxymandelaldehyde. 3,4-Dihydroxyphenylethyleneglycol + NAD+ <=> 3,4-Dihydroxymandelaldehyde + NADH + H+ (R04880, EC 1.1.1.1). Catalysed by S-(hydroxymethyl)glutathione dehydrogenase / alcohol dehydrogenase: YpsIP31758_2473; acetaldehyde dehydrogenase / alcohol dehydrogenase: adhE (YpsIP31758_1963); alcohol dehydrogenase: fucO (YpsIP31758_3758).

## Compounds on the reference map, across all species
Pyruvate; Succinate; L-Tyrosine; Fumarate; Phenol; Acetoacetate; Succinate semialdehyde; 3,4-Dihydroxy-L-phenylalanine; Tyramine; Hydroquinone; Homogentisate; L-Noradrenaline; 2,5-Dihydroxybenzoate; 4-Hydroxyphenylacetate; L-Adrenaline; 4-Coumarate; Dopaquinone; 4-Maleylacetoacetate; 3,5-Diiodo-L-tyrosine; 4-Fumarylacetoacetate; 3,4-Dihydroxyphenylacetate; 3-(4-Hydroxyphenyl)pyruvate; Maleic acid; L-Dopachrome; Thyroxine; Rosmarinate; Maleylpyruvate; N-Methyltyramine; Triiodothyronine; 3-Fumarylpyruvate; 3-Iodo-L-tyrosine; 2-Oxohept-3-enedioate; 4-Chlorophenylacetate; Dopamine; 4-Hydroxyphenylacetaldehyde; (R)-3-(4-Hydroxyphenyl)lactate; 3,4-Dihydroxyphenylacetaldehyde; 3-(3,4-Dihydroxyphenyl)pyruvate; 5-Carboxy-2-oxohept-3-enedioate; 5,6-Dihydroxyindole-2-carboxylate; 5-Carboxymethyl-2-hydroxymuconate; 3-Amino-3-(4-hydroxyphenyl)propanoate; 2-Hydroxy-5-carboxymethylmuconate semialdehyde; 4-(L-Alanin-3-yl)-2-hydroxy-cis,cis-muconate 6-semialdehyde; 5-(L-Alanin-3-yl)-2-hydroxy-cis,cis-muconate 6-semialdehyde; 4-Hydroxyphenylacetyl-CoA; 2-Hydroxy-3-(4-hydroxyphenyl)propenoate; 3,4-Dihydroxyphenylethyleneglycol; 3,4-Dihydroxymandelaldehyde; 5,6-Dihydroxyindole; Indole-5,6-quinone; 3,4-Dihydroxymandelate; 3-Methoxy-4-hydroxyphenylacetaldehyde; Homovanillate; 3-Methoxy-4-hydroxyphenylglycolaldehyde; 3-Methoxy-4-hydroxymandelate; Gentisate aldehyde; 3-Methoxytyramine; L-Metanephrine; L-Normetanephrine; 3-Hydroxyphenylacetate; 3-Methoxy-4-hydroxyphenylethyleneglycol; 4-Hydroxyphenylacetylglutamic acid; p-Hydroxyphenylacetylglycine; 2-Hydroxyhepta-2,4-dienedioate; 2-Carboxy-2,3-dihydro-5,6-dihydroxyindole; 4-Hydroxyphenylethanol; Salidroside; Stizolobate; Stizolobinate; Hordenine; 2,4-Dihydroxyhept-2-enedioate; 3,4-Dihydroxyphenylpropanoate; Cysteinyldopa; Phaeomelanin; Eumelanin; 5,6-Indolequinone-2-carboxylic acid; (R)-3-(3,4-Dihydroxyphenyl)lactate

Name of this pathway: Tyrosine metabolism - Yersinia pseudotuberculosis IP 31758 (serotype O:1b)
KEGG pathway ypi00350
Class: Metabolism > Amino acid metabolism

## Modules complete in this genome
* Homoprotocatechuate degradation, homoprotocatechuate => 2-oxohept-3-enedioate (M00533)

## Related pathways
* Citrate cycle (TCA cycle); Phenylalanine metabolism; Phenylalanine, tyrosine and tryptophan biosynthesis; Pyruvate metabolism; Butanoate metabolism
